One subsystem of EMBL GEMs Paenisporosarcina indica PN2, a genome-scale metabolic model of Paenisporosarcina indica PN2: 8 reactions and 6 genes.
The model file names no subsystems; reactions are grouped by the subsystem or pathway that their identifiers have in BiGG, VMH, KEGG or MetaCyc, so a group may be only a fragment of its pathway.

- L-alanine-L-glutamate + H2O → L-Alanine + L-Glutamate in the cytosol. L-alanyl-gamma-L-glutamate peptidase (EC 3.4.13.18), encoded by WP_084544155.1.
- H2O + Two disacharide linked murein units, tetrapeptide corsslinked tetrapeptide (A2pm->D-ala) (middle of chain) → Two linked disacharide tetrapeptide murein units (uncrosslinked, middle of chain) in the periplasm. Murein D,D-endopeptidase (murein4px4p) (periplasm), encoded by WP_075618945.1 or WP_075619555.1.
- Two linked disacharide tetrapeptide murein units (uncrosslinked, middle of chain) → 2 N-Acetyl-D-glucosamine(anhydrous)N-Acetylmuramyl-tetrapeptide in the periplasm. Murein lytic transglycosylase (murein4p4p) (periplasm), no gene assigned.
- N-Acetyl-D-glucosamine(anhydrous)N-Acetylmuramyl-tetrapeptide + H2O → D-Alanine + N-Acetyl-D-glucosamine(anhydrous)N-Acetylmuramyl-tripeptide in the periplasm. N-Acetyl-D-glucosamine(anhydrous)N-Acetylmuramyl-tetrapeptide L,D-carboxypeptidase (periplasmic), no gene assigned.
- N-Acetyl-D-glucosamine(anhydrous)N-Acetylmuramyl-tripeptide + H2O → L-alanine-D-glutamate-meso-2,6-diaminoheptanedioate + N-Acetyl-D-glucosamine(anhydrous)N-Acetylmuramic acid in the periplasm. N-Acetyl-D-glucosamine(anhydrous)N-Acetylmuramyl-tripeptide amidase (periplasm), no gene assigned.
- H2O + Two disacharide linked murein units, pentapeptide crosslinked tetrapeptide (A2pm->D-ala) (middle of chain) → Two linked disacharide pentapeptide and tetrapeptide murein units (uncrosslinked, middle of chain) in the periplasm. Murein D,D-endopeptidase (murein5px4p) (periplasm), encoded by WP_075618945.1 or WP_075619555.1.
- H2O + Two disacharide linked murein units, pentapeptide corsslinked tripeptide (A2pm->A2pm) (middle of chain) → Two linked disacharide pentapeptide and tripeptide murein units (uncrosslinked, middle of chain) in the periplasm. Murein L,D-endopeptidase (murein5px3p) (periplasm), encoded by WP_075618210.1 or WP_075620068.1 or WP_084544140.1.
- Two linked disacharide tetrapeptide and tripeptide murein units (uncrosslinked, middle of chain) → N-Acetyl-D-glucosamine(anhydrous)N-Acetylmuramyl-tripeptide + N-Acetyl-D-glucosamine(anhydrous)N-Acetylmuramyl-tetrapeptide in the periplasm. Murein lytic transglycosylase (murein4p3p) (periplasm), no gene assigned.

Subsystem: Murein Recycling